mannitol biosynthesis

Organism: Zea mays Ky21
Source: MaizeGDB_E2P2_Ky21 E2P2 pathway table (computationally predicted pathway/genome database)

Reaction steps:
1. β-D-fructofuranose 6-phosphate <=> D-mannopyranose 6-phosphate (EC 5.3.1.8; MANNPISOM-RXN)
   enzyme: mannose-6-phosphate isomerase, encoded by Zm00031ab130050, Zm00031ab173650, Zm00031ab239360, Zm00031ab348940
2. D-mannopyranose 6-phosphate + NADPH + H+ => NADP+ + D-mannitol 1-phosphate (EC 1.1.1.224; MANNOSE-6-PHOSPHATE-6-REDUCTASE-RXN)
   enzyme: mannose-6-phosphate 6-reductase, encoded by Zm00031ab217010
3. H2O + D-mannitol 1-phosphate => phosphate + D-mannitol (EC 3.1.3.22; MANNITOL-1-PHOSPHATASE-RXN)
   enzyme: mannitol-1-phosphatase, encoded by Zm00031ab117040

Genes (6): Zm00031ab130050, Zm00031ab173650, Zm00031ab239360, Zm00031ab348940, Zm00031ab217010, Zm00031ab117040

Identifier: PWY-3881
Pathway class: Alditol Biosynthesis
Evidence in the reference record: computational

Summary (from the reference record of this pathway):
Mannitol, a six carbon polyol, is the most widely distributed sugar alcohol in nature and has been reported in more than 100 species of vascular plants. Mannitol is known as a 'compatible solute' because its accumulation does not interfere with normal metabolism. High compatible solute concentrations prevent loss of water or balance salt accumulation; however protection may also occur at concentrations too low for significant osmotic effects. It has been suggested that sugar alcohols, because of their water-like hydroxyl groups, may mimic the structure of water and maintain an artificial sphere of hydration around macromolecules. They have also been postulated as scavengers of activated oxygen species preventing peroxidation of lipids and resulting cell damage. In plants, mannitol comprises a significant portion of the soluble carbohydrates in many species. Mannitol synthesis occurs simultaneously with either sucrose synthesis or with raffinose saccharide synthesis. To date no plants have been found that only produce mannitol. Mannitol is a major photosynthetic product and form of transportable carbohydrate comprising 10 to 60% of the soluble carbohydrates. Additionally, mannitol-producing plants exhibit a high degree of salt tolerance. In higher plants, mannitol biosynthesis occurs via the isomerization of fructose-6-phosphate to mannose-6-phosphate which is in turn converted to mannitol-1-phosphate by the NADPH-dependent mannose-6-phosphate reductase, M6PR. The final step of conversion of mannitol-1-phosphate to mannitol is irreversible. Interestingly, transgenic Arabidopsis plants overexpressing Apium graveolens M6PR were shown to produce mannitol but also a mannitol-derivative: 1-O-β-D-glucopyranosyl-D-mannitol (GPM), one of two constituents of the industrial sweetener isomalt. Incidentally, these transgenic plants were also shown to have increased salt-tolerance without any observed phenotypical defects.
